Pathway: Monobactam biosynthesis - Gallibacterium anatis
KEGG pathway gan00261
Organism: Gallibacterium anatis (Prokaryotes > Bacteria > other Gammaproteobacteria > Gallibacterium)
Genes are placed on KEGG's reference pathway by orthology. The organism may not use every step.
Class: Metabolism > Biosynthesis of other secondary metabolites

Monobactams are beta-lactam antibiotics containing a monocyclic beta-lactam nucleus, which is structurally different from penicillin and cephalosporin core structures with another fused ring. This diagram shows biosynthesis of nocardicin A, a naturally occurring monobactam, via the pentapeptide formed by condensation of L-4-hydroxyphenylglycine (L-pHPG), L-arginine and L-serine. Other naturally occurring monobactams are also shown but the biosynthetic pathway is not yet fully characterized. Sulfazecin and other 3-aminomonobactamic acid derivatives are derived from serine or threonine, and tabtoxinine-beta-lactam is a phytotoxin. Aztreonam, a synthetic monobactam originally isolated as SQ 26,180 from Chromobacterium violaceum, is the first clinically used monobactam.

## Reactions
L-Aspartate => 4-Phospho-L-aspartate. ATP + L-Aspartate <=> ADP + 4-Phospho-L-aspartate (R00480, EC 2.7.2.4). Catalysed by aspartate kinase: UMN179_02204; bifunctional aspartokinase / homoserine dehydrogenase 1: UMN179_01888; bifunctional aspartokinase / homoserine dehydrogenase 2: UMN179_00850.
Pyruvate + L-Aspartate 4-semialdehyde => (2S,4S)-4-Hydroxy-2,3,4,5-tetrahydrodipicolinate. L-Aspartate 4-semialdehyde + Pyruvate <=> (2S,4S)-4-Hydroxy-2,3,4,5-tetrahydrodipicolinate + H2O (R10147, EC 4.3.3.7). Catalysed by 4-hydroxy-tetrahydrodipicolinate synthase: UMN179_01838.
(2S,4S)-4-Hydroxy-2,3,4,5-tetrahydrodipicolinate => 2,3,4,5-Tetrahydrodipicolinate. 2,3,4,5-Tetrahydrodipicolinate + NAD+ + H2O <=> (2S,4S)-4-Hydroxy-2,3,4,5-tetrahydrodipicolinate + NADH + H+ (R04198, EC 1.17.1.8). Catalysed by 4-hydroxy-tetrahydrodipicolinate reductase: UMN179_00702.
(2S,4S)-4-Hydroxy-2,3,4,5-tetrahydrodipicolinate => 2,3,4,5-Tetrahydrodipicolinate. 2,3,4,5-Tetrahydrodipicolinate + NADP+ + H2O <=> (2S,4S)-4-Hydroxy-2,3,4,5-tetrahydrodipicolinate + NADPH + H+ (R04199, EC 1.17.1.8). Catalysed by 4-hydroxy-tetrahydrodipicolinate reductase: UMN179_00702.

## Other genes on the map
UMN179_01562: aspartate-semialdehyde dehydrogenase [K00133; EC 1.2.1.11]
